MapMan bin: Cell cycle organisation > mitosis and meiosis > meiotic recombination > meiotic initiation > transcription factor (MMD1/DUET)
Species: Lolium perenne
Database: MapMan bin assignment (PLAZA 5.0)
Identifier: 13.3.5.1.3
Parent bin: Cell cycle organisation > mitosis and meiosis > meiotic recombination > meiotic initiation

Genes assigned to this bin (1):
- V3.Lp_chr4_0G6834
